One subsystem of Gut microbiome atlas model msp_1141, a genome-scale metabolic model of [Mycoplasma] sp. CAG:877 (metagenomic species pangenome msp_1141): 6 reactions.
The model file names no subsystems; reactions are grouped by the subsystem or pathway that their identifiers have in BiGG, VMH, KEGG or MetaCyc, so a group may be only a fragment of its pathway.

- H2O + CELB => 2 beta-D-Glucose in the cytosol. beta-D-Glucoside glucohydrolase (EC 3.2.1.21), no gene assigned.
- H2O + Maltose => 2 D-Glucose in the cytosol. alpha-D-Glucoside glucohydrolase (EC 3.2.1.20), no gene assigned.
- H2O + CELB => 2 D-Glucose in the cytosol. 1,4-beta-D-Glucan glucohydrolase (EC 3.2.1.74, 3.2.1.21), no gene assigned.
- Phosphate + H+ + Starch <=> Glucose-1-phosphate + Amylose in the cytosol. 1,4-alpha-D-Glucan:orthophosphate alpha-D-glucosyltransferase (EC 2.4.1.1), no gene assigned.
- ATP + Glucose-1-phosphate <=> PPi + ADPglucose in the cytosol. ATP:alpha-D-glucose-1-phosphate adenyltransferase (EC 2.7.7.27), no gene assigned.
- H2O + D-Glucoside => D-Glucose + ROH in the cytosol. D-Glucoside glucohydrolase (EC 3.2.1.21), no gene assigned.

Subsystem: Starch and sucrose metabolism